# Autophagy - yeast - Malassezia vespertilionis
KEGG pathway mves04138
Organism: Malassezia vespertilionis (Eukaryotes > Fungi > Basidiomycetes > Malasseziomycetes)
Derived from the reference map by orthology, which does not show that the pathway is active here.
Only part of this genome's gene assignments is listed here.
Class: Cellular Processes > Transport and catabolism

Autophagy is a non-selective and bulk intracellular degradation system of eukaryotic cells and is highly conserved from yeast to human. In this process, the double-membrane vesicle, known as autophagosome, is formed and sequesters organelles or portions of cytosol. The autophagosome is subsequently fused with the vacuole for breakdown by resident hydrolases, and the resulting metabolites are delivered for reuse. In yeast, nutrient withdrawal is the primary stimulus that induces autophagy. Autophagy plays a central role in normal development and cell homeostasis of yeast.

Interactions and regulation (reference wiring, genes placed by orthology)
- Key: -> activation, -| inhibition, => induced expression, =| repressed expression, --- binding, -+- dissociation, ..> indirect effect, -/- lost interaction, ... state change.
- ras1 -> PKA1
- PKA1 -| ATG1 (phosphorylation, indirect effect)
- the complex of TOR1 + LST8 -> SCH9 (phosphorylation)
- SCH9 -| tmk2
- tmk2 -| PKA1 (phosphorylation)
- LST8 --- TOR1
- the complex of TAP42 + TOR1 + LST8 + PPH1 -> TAP42 (phosphorylation)
- TAP42 -> PPH1
- PPH1 -| ATG1 (dephosphorylation, indirect effect)
- TIP41 -| TAP42
- atg6 --- VPS34
- VPS34 -> 1-Phosphatidyl-D-myo-inositol (phosphorylation)
- VPS15 -> VPS34
- KCS1 -| 1-Phosphatidyl-1D-myo-inositol 3-phosphate (indirect effect)
- 1-Phosphatidyl-1D-myo-inositol 3-phosphate -> ATG18

Genes
- VPS34 (80902528): phosphatidylinositol 3-kinase [K00914; EC 2.7.1.137]
- MVES1_001891 (80901398): translation initiation factor 2 subunit 1 [K03237]
- PKA1 (80899711): protein kinase A [K04345; EC 2.7.11.11]
- PPH1 (80903242): serine/threonine-protein phosphatase 2A catalytic subunit [K04382; EC 3.1.3.16]
- tmk2 (80901339): mitogen-activated protein kinase 7 [K04464; EC 2.7.11.24]
- ARC15 (80900393): actin related protein 2/3 complex, subunit 5 [K05754]
- ARC19 (80902076): actin related protein 2/3 complex, subunit 4 [K05755]
- ARC18 (80902373): actin related protein 2/3 complex, subunit 3 [K05756]
- arc1 (80901351): actin related protein 2/3 complex, subunit 1A/1B [K05757]
- ARC35_1 (80899904): actin related protein 2/3 complex, subunit 2 [K05758]
- MVES1_003409 (80902920): negative regulator of the PHO system [K06655; EC 2.7.11.22]
- TOR1 (80900466): serine/threonine-protein kinase mTOR [K07203; EC 2.7.11.1]
- KCS1 (80902935): inositol-hexakisphosphate 5-kinase [K07756; EC 2.7.4.21]
- ras1 (80901268): GTPase KRas [K07827]
- GTP14 (80900596): Ras-related protein Rab-7A [K07897; EC 3.6.5.2]
- LST8 (80900360): target of rapamycin complex subunit LST8 [K08266]
- ATG1 (80902308): serine/threonine-protein kinase ULK2 [K08269; EC 2.7.11.1]
- VPS15 (80901018): phosphoinositide-3-kinase, regulatory subunit 4 [K08333; EC 2.7.11.1]
- atg6 (80902153): beclin [K08334]
- ATG7 (80899633): ubiquitin-like modifier-activating enzyme ATG7 [K08337]
- ATG3 (80900978): ubiquitin-like-conjugating enzyme ATG3 [K08343]
- YKT6 (80903461): synaptobrevin homolog YKT6 [K08516]
- VPS45 (80902737): vacuolar protein sorting-associated protein 45 [K12479]
- MVES1_002014 (80901521): solute carrier family 36 (proton-coupled amino acid transporter) [K14209]
- TAP42 (80903010): immunoglobulin-binding protein 1 [K17606]
- TIP41 (80900903): type 2A phosphatase activator TIP41 [K17607]
- ATG15 (80903317): lipase ATG15 [K17900; EC 3.1.1.3]
- ATG18 (80903507): autophagy-related protein 18 [K17908]
- ARP3 (80901017): actin-related protein 3 [K18584]
- SCH9 (80902875): serine/threonine protein kinase SCH9 [K19800; EC 2.7.11.1]
- MVES1_000043 (80899550): vacuolar protein sorting-associated protein 3 [K20177]
- VPS11 (80900604): vacuolar protein sorting-associated protein 11 [K20179]
- vps16 (80901230): vacuolar protein sorting-associated protein 16 [K20180]
- MVES1_002002 (80901509): vacuolar protein sorting-associated protein 18 [K20181]
- VPS33 (80901774): vacuolar protein sorting-associated protein 33A [K20182]
- VAM6 (80903113): Vam6/Vps39-like protein vacuolar protein sorting-associated protein 39 [K20183]
- VPS41 (80900513): vacuolar protein sorting-associated protein 41 [K20184]
- MON1 (80899642): vacuolar fusion protein MON1 [K20195]
- MVES1_001702 (80901209): SNF1-activating kinase 1 [K21157; EC 2.7.11.1]
